Selenocysteinyl-tRNA(Sec) biosynthesis in Sulfuricella denitrificans skB26

Class: Aminoacyl-tRNA biosynthesis. Proteins placed by automatic annotation (unreviewed entries).

Sub-pathway: L-seryl-tRNA(Sec) from L-serine and tRNA(Sec)
Step 1 of 1: serine--tRNA ligase (EC 6.1.1.11). Genes: serS (SCD_n01185, S6AA04)
  tRNA(Ser) + L-serine + ATP = L-seryl-tRNA(Ser) + AMP + diphosphate + H(+) [RHEA:12292]
  tRNA(Sec) + L-serine + ATP = L-seryl-tRNA(Sec) + AMP + diphosphate + H(+) [RHEA:42580]
